Organism: Streptomyces rubrolavendulae. Proteins placed by automatic annotation (unreviewed entries).

Sub-pathway: L-serine from 3-phospho-D-glycerate
Step 1 of 3: phosphoglycerate dehydrogenase (EC 1.1.1.95); 2-oxoglutarate reductase (EC 1.1.1.399). Genes: serA (A4G23_04076, A0A1D8G706)
  (2R)-3-phosphoglycerate + NAD(+) = 3-phosphooxypyruvate + NADH + H(+) [RHEA:12641]
  (R)-2-hydroxyglutarate + NAD(+) = 2-oxoglutarate + NADH + H(+) [RHEA:49612]
Step 2 of 3: phosphoserine transaminase (EC 2.6.1.52). Genes: serC (A4G23_02358, A0A1D8G258)
  O-phospho-L-serine + 2-oxoglutarate = 3-phosphooxypyruvate + L-glutamate [RHEA:14329]
  4-(phosphooxy)-L-threonine + 2-oxoglutarate = (R)-3-hydroxy-2-oxo-4-phosphooxybutanoate + L-glutamate [RHEA:16573]
Step 3 of 3: phosphoserine phosphatase (EC 3.1.3.3). Genes: serB (A4G23_01035, A0A1D8FYE4)
  O-phospho-L-serine + H2O = L-serine + phosphate [RHEA:21208]
  O-phospho-D-serine + H2O = D-serine + phosphate [RHEA:24873]

Pathway: L-serine biosynthesis (amino-acid biosynthesis) in Streptomyces rubrolavendulae.
